Organism: Nesidiocoris tenuis. Proteins placed by automatic annotation (unreviewed entries).

Other members. Genes: NTEN_LOCUS17380 (A0A6H5H8G6)

Pathway: heparin biosynthesis (glycan metabolism) in Nesidiocoris tenuis.
